Organism: Mus musculus (translated from human by orthology)

Regulation collected from pathway and interaction resources:
1. Map3k7 (Mitogen-activated protein kinase kinase kinase 7) activates [this gene product] [ACSN, PhosphoNetworks, Wang; PMID 11274345, 11796223, 14741051, 15036616, 17593948, 18235236, 18855897, 19136967, 19608982, 2550447]
2. Mapk14 (Mitogen-activated protein kinase 14) inhibits (majority of sources) or activates [this gene product] [ACSN, HPRD, HPRD-phos, PhosphoNetworks, PhosphoPoint, PhosphoSite, SIGNOR, Wang, dbPTM, iPTMnet, phosphoELM; PMID 10747897, 11274345, 12697810, 15649893, 16648474, 17255949, 11997522, 18347059]
3. Rps6ka3 (Ribosomal protein S6 kinase alpha-3) activates [this gene product] [ACSN, HPRD, PhosphoNetworks, PhosphoPoint, PhosphoSite, SIGNOR, Wang, dbPTM, iPTMnet, phosphoELM; PMID 15187187, 15239952, 15657420, 16286006, 21233202, 17213202, 17081983, 18220336]
4. Mapk11 (Mitogen-activated protein kinase 11) acts on [this gene product] [ACSN, iPTMnet; PMID 10747897, 11274345, 12697810, 15649893, 16648474, 17255949]
5. Mapk12 (Mitogen-activated protein kinase 12) acts on [this gene product] [ACSN, iPTMnet; PMID 10747897, 11274345, 12697810, 15649893, 16648474, 17255949]
6. Mapk13 (Mitogen-activated protein kinase 13) acts on [this gene product] [ACSN, iPTMnet; PMID 10747897, 11274345, 12697810, 15649893, 16648474, 17255949]
7. Csnk1a1 acts on [this gene product] [ACSN, PhosphoPoint; PMID 11980723, 15121840, 16511445, 21233202, 7641885]
8. Mapk8 inhibits [this gene product] [ACSN, HPRD, InnateDB, Lit-BM-17, PhosphoSite, REACH, Wang, dbPTM, iPTMnet; PMID 10978313, 11274345, 16648474, 17875713, 27893713]
9. Mapk9 (Mitogen-activated protein kinase 9) inhibits [this gene product] [ACSN, HPRD, InnateDB, Lit-BM-17, PhosphoSite, REACH, Wang, dbPTM, iPTMnet; PMID 10978313, 11274345, 16648474, 17875713, 27893713]
10. Pim1 (Serine/threonine-protein kinase pim-1) activates [this gene product] [ACSN, PhosphoNetworks, Wang; PMID 15187187, 15239952, 15657420, 16286006, 21233202]
11. Rps6ka1 acts on [this gene product] [ACSN, PhosphoSite, phosphoELM; PMID 15187187, 15239952, 15657420, 16286006, 21233202]
12. Rps6ka2 (Ribosomal protein S6 kinase alpha-2) activates [this gene product] [ACSN, PhosphoNetworks, PhosphoSite, Wang, phosphoELM; PMID 15187187, 15239952, 15657420, 16286006, 21233202]
13. Rps6ka4 (Ribosomal protein S6 kinase alpha-4) activates [this gene product] [ACSN, PhosphoNetworks, PhosphoSite, Wang, phosphoELM; PMID 15187187, 15239952, 15657420, 16286006, 21233202]
14. Rps6ka5 (Ribosomal protein S6 kinase alpha-5) acts on [this gene product] [ACSN, PhosphoSite, phosphoELM; PMID 15187187, 15239952, 15657420, 16286006, 21233202]
15. Rps6ka6 acts on [this gene product] [ACSN, PhosphoSite, phosphoELM; PMID 15187187, 15239952, 15657420, 16286006, 21233202]
16. Ppp3ca (Protein phosphatase 3 catalytic subunit alpha) activates [this gene product] [ELM, KEGG-MEDICUS, SIGNOR, Wang; PMID 10860980, 16407284, 21880741]
17. Mapk7 (Mitogen-activated protein kinase 7) acts on [this gene product] [dbPTM, iPTMnet; PMID 11997522, 18347059]
18. Ppp3r1 (Calcineurin subunit B type 1) activates [this gene product] [ELM, KEGG-MEDICUS, Wang; PMID 10860980, 16407284]
19. Prkaca (cAMP-dependent protein kinase catalytic subunit alpha) activates [this gene product] [ACSN, PhosphoNetworks, PhosphoSite, Wang; PMID 10611249, 11749379]
20. Mapk1 (Mitogen-activated protein kinase 1) activates [this gene product] [PhosphoNetworks, PhosphoSite, SIGNOR, iPTMnet, phosphoELM; PMID 15657420]
21. Mapk3 (Mitogen-activated protein kinase 3) activates [this gene product] [PhosphoNetworks, PhosphoSite, SIGNOR, Wang, iPTMnet, phosphoELM; PMID 15657420]
22. Prkaa2 (5'-AMP-activated protein kinase catalytic subunit alpha-2) activates [this gene product] [ACSN, PhosphoNetworks, Wang; PMID 10611249]
23. Signalling regulators without a cited paper, each activates [this gene product]: Acvr1, Bmpr1b, Camk4, Cdk4, Cdk5, Cdk6, Cdk7, Clk2, Csnk2a2, Dyrk1b, Ephb1, Nlk, Pak1, Pak4, Pak6, Prkca, Pxk, Rps6kb1, Srpk1, Srpk2, Stk38, Uhmk1, Vrk1, Wee1, Wnk1 [PhosphoNetworks, Wang]; Chp1, Chp2, Dclk2, Eef2k, Fgfr2, Fgfr4, Fgr, Fyn, Gm42878, Igf1r, Itk, Mapkapk5, Met, Nek3, Ptk6, Stk3, Tgfbr2, Trib3 [Wang]; Ppp3cb, Ppp3cc, Ppp3r2 [KEGG-MEDICUS, Wang]
24. Signalling regulators without a cited paper, each inhibits [this gene product]: Gsk3b [Wang]
25. Signalling regulators without a cited paper, each acts on [this gene product]: Rskr [PhosphoSite, phosphoELM]
26. Esr1 (Estrogen receptor) induces transcription of [this gene product] [ExTRI, NTNU.Curated; PMID 18668201]
27. Jun (Transcription factor Jun) induces transcription of [this gene product] [NTNU.Curated; PMID 17108007]
28. [this gene product] ([this gene product]) induces transcription of [this gene product] [ExTRI, NTNU.Curated; PMID 17108007]
29. Tp53 (Cellular tumor antigen p53) represses transcription of [this gene product] [RegNetwork, TFactS, TRED, DoRothEA confidence A; PMID 14990988]
30. Phosphorylation at Ser168 by Mapk14 [HPRD, KEA, PhosphoNetworks, PhosphoSite, SIGNOR, dbPTM, phosphoELM; PMID 11997522, 18347059]; Mapk7 [PhosphoSite, dbPTM; PMID 11997522, 18347059]; Mtor [PhosphoSite, REACH, RLIMS-P; PMID 18347059, 22950383]
31. Phosphorylation at Ser170 by Mapk14 [HPRD, KEA, PhosphoSite, SIGNOR, dbPTM, phosphoELM; PMID 11997522, 18347059]; Mapk7 [PhosphoSite, dbPTM; PMID 11997522, 18347059]; Mtor [PhosphoSite]
32. Phosphorylation at Ser213 by Mapk9 [PhosphoSite, REACH, dbPTM; PMID 27893713, 17875713]; Mapk8 [PhosphoSite, REACH, dbPTM; PMID 27893713, 17875713]
33. Phosphorylation at Ser217 by Mapk9 [PhosphoSite, REACH, dbPTM; PMID 27893713, 17875713]; Mapk8 [PhosphoSite, REACH, dbPTM; PMID 27893713, 17875713]
34. Phosphorylation at Ser232 by Mapk14 [HPRD, PhosphoSite, phosphoELM]
35. Phosphorylation at Ser272 by Prkaca [KEA, PhosphoNetworks; PMID 11749379]
36. Phosphorylation at Ser278 by Mapk9 [HPRD, PhosphoSite]; Mapk8 [HPRD, PhosphoSite]
37. Phosphorylation at Ser281 by Rps6ka3 [PhosphoSite, SIGNOR; PMID 17213202]; Mapk9 [HPRD, PhosphoSite]; Mapk8 [HPRD, PhosphoSite]
38. Phosphorylation at Ser285 by Rps6ka3 [PhosphoSite, SIGNOR; PMID 17213202]
39. Phosphorylation at Ser289 by Rps6ka3 [PhosphoNetworks, PhosphoSite, SIGNOR, dbPTM; PMID 17213202, 17081983]; Prkaca [KEA, PhosphoNetworks; PMID 11749379]
40. Phosphorylation at Ser334 by Rps6ka3 [PhosphoNetworks, dbPTM; PMID 18220336]
41. Phosphorylation at Ser344 by Rps6ka3 [PhosphoSite, SIGNOR; PMID 17213202]
42. Phosphorylation at Ser349 by Rps6ka3 [PhosphoSite]
43. Phosphorylation at Ser676 by Mapk3 [KEA, PhosphoNetworks, PhosphoSite, SIGNOR, phosphoELM; PMID 15657420]; Mapk1 [KEA, PhosphoSite, SIGNOR, phosphoELM; PMID 15657420]; Rps6ka2 [phosphoELM; PMID 15657420]; Rps6ka3 [KEA, PhosphoNetworks, PhosphoSite, SIGNOR; PMID 15657420]
44. Binding partners, no direction known: Ywhaq [HPRD, SPIKE; PMID 10611249, 16713569]

Target: Nfatc4
Identifier: Q8K120
Protein name: Nuclear factor of activated T-cells, cytoplasmic 4